Organism: Zea mays
Source: MapMan bin assignment (MapMan store resource 537)

Genes assigned to this bin (79):
- LOC100037812 (Aldose reductase)
- LOC100191218 (uncharacterized LOC100191218)
- LOC100191240 (uncharacterized LOC100191240)
- LOC100191526 (putative oxidoreductase, aldo/keto reductase family protein)
- LOC100191657 (uncharacterized LOC100191657)
- LOC100191789 ((+)-neomenthol dehydrogenase)
- LOC100191885 (cinnamyl alcohol dehydrogenase 1)
- LOC100192556 (uncharacterized LOC100192556)
- LOC100192586 (putative cinnamyl-alcohol dehydrogenase family protein)
- LOC100193070 (Aldolase-type TIM barrel family protein-like)
- LOC100193755 (uncharacterized LOC100193755)
- LOC100194055 (putative oxidoreductase, aldo/keto reductase family protein)
- LOC100194348 (putative oxidoreductase, aldo/keto reductase family protein)
- LOC100194367 (uncharacterized LOC100194367)
- LOC100216819 (putative cinnamyl-alcohol dehydrogenase family protein)
- LOC100217017 ((+)-neomenthol dehydrogenase)
- LOC100217128 (seed maturation protein PM41)
- LOC100217183 (uncharacterized LOC100217183)
- LOC100272371 (uncharacterized LOC100272371)
- LOC100272737 (short chain dehydrogenase superfamily pseudogene)
- LOC100272856 (putative FAD-binding Berberine family protein)
- LOC100272868 (putative cinnamyl alcohol dehydrogenase 6)
- LOC100273052 (uncharacterized LOC100273052)
- LOC100273138 (putative oxidoreductase, aldo/keto reductase family protein)
- LOC100273237 (uncharacterized LOC100273237)
- LOC100273454 (uncharacterized LOC100273454)
- LOC100273624 (uncharacterized LOC100273624)
- LOC100274235 (uncharacterized LOC100274235)
- LOC100274507 (uncharacterized LOC100274507)
- LOC100274592 (uncharacterized LOC100274592)
- LOC100276794 (uncharacterized LOC100276794)
- LOC100277507 (uncharacterized LOC100277507)
- LOC100277777 (uncharacterized LOC100277777)
- LOC100279403 (uncharacterized LOC100279403)
- LOC100280419 ((+)-neomenthol dehydrogenase)
- LOC100280420 (uncharacterized LOC100280420)
- LOC100281076 (uncharacterized LOC100281076)
- LOC100281336 (uncharacterized LOC100281336)
- LOC100281854 (NAD(P)H-dependent oxidoreductase)
- LOC100281855 (tropinone reductase 2)
- LOC100282122 (uncharacterized LOC100282122)
- LOC100282250 (reticuline oxidase)
- LOC100282692 (Tropinone reductase)
- LOC100282911 (NAD(P)H-dependent oxidoreductase pseudogene)
- LOC100282958 (uncharacterized LOC100282958)
- LOC100283694 (NAD(P)H-dependent oxidoreductase)
- LOC100284124 (glycerol-3-phosphate dehydrogenase)
- LOC100284821 (tropinone reductase 2)
- LOC100285987 (uncharacterized LOC100285987)
- LOC100381673 (uncharacterized LOC100381673)
- LOC100383092 (uncharacterized LOC100383092)
- LOC100383321 (NAD(P)-linked oxidoreductase superfamily protein)
- LOC100383687 (NAD(P)-binding Rossmann-fold superfamily protein)
- LOC100383880 (uncharacterized LOC100383880)
- LOC100501486 (Malic enzyme)
- LOC100857059 (uncharacterized LOC100857059)
- LOC103626128 (uncharacterized LOC103626128)
- LOC103629835 (berberine bridge enzyme-like 27)
- LOC103629842 (berberine bridge enzyme-like 27)
- LOC103634490 (isocitrate dehydrogenase pseudogene)
- LOC103638604 (berberine bridge enzyme-like 18)
- LOC103641262 (reticuline oxidase)
- LOC103646607 (3-oxoacyl-[acyl-carrier-protein] reductase 4-like)
- LOC103652733 (tropinone reductase homolog At1g07440)
- LOC103652911 (berberine bridge enzyme-like 8)
- LOC103653069 (reticuline oxidase)
- LOC103653744 ((+)-neomenthol dehydrogenase)
- LOC103655008 (tropinone reductase homolog At5g06060)
- LOC113839551 (uncharacterized LOC113839551)
- Zm00001d003173
- Zm00001d004356
- Zm00001d022215
- Zm00001d030595
- Zm00001d031559
- Zm00001d034292
- Zm00001d034471
- Zm00001d042467
- Zm00001d046262
- Zm00001d051246

MapMan bin: Enzyme classification > EC_1 oxidoreductases > EC_1.1 oxidoreductase acting on CH-OH group of donor
Identifier: 50.1.1
Parent bin: Enzyme classification > EC_1 oxidoreductases
